A KEGG organism pathway
Organism: Aerophototrophica crusticola (Prokaryotes > Bacteria > Alphaproteobacteria > Aerophototrophica)
The steps and any description are KEGG's general ones. This genome's genes are matched to them by orthology.
Only part of this genome's gene assignments is listed here.

Reactions
Palmitoyl-CoA => 3-Dehydrosphinganine. Palmitoyl-CoA + L-Serine <=> 3-Dehydrosphinganine + CoA + CO2 (R01281, EC 2.3.1.50). Catalysed by serine palmitoyltransferase: HHL28_04580.

Name of this pathway: Sphingolipid metabolism - Aerophototrophica crusticola
KEGG pathway acru00600
Class: Metabolism > Lipid metabolism
